Organism: Rhodopirellula maiorica SM1. Proteins placed by automatic annotation (unreviewed entries).

Member: triose-phosphate isomerase (EC 5.3.1.1). Genes: tpiA (RMSM_03379, M5S0M3)
  D-glyceraldehyde 3-phosphate = dihydroxyacetone phosphate [RHEA:18585]
Member: phosphoenolpyruvate carboxykinase (ATP) (EC 4.1.1.49). Genes: pckA (RMSM_05499, M5REQ9)
  oxaloacetate + ATP = phosphoenolpyruvate + ADP + CO2 [RHEA:18617]
Member: pyruvate carboxylase (EC 6.4.1.1). Genes: RMSM_05532 (M5RU84)
  hydrogencarbonate + pyruvate + ATP = oxaloacetate + ADP + phosphate + H(+) [RHEA:20844]

Pathway: gluconeogenesis (carbohydrate biosynthesis) in Rhodopirellula maiorica SM1.
